# Carbohydrate metabolism > ribose metabolism

Organism: Oropetium thomaeum
Source: MapMan bin assignment (PLAZA 5.0)

Carbohydrate metabolism > ribose metabolism > ribokinase (1):
Ot_Chr3_g11683

Identifier: 3.8
Parent bin: Carbohydrate metabolism
Child terms with annotated genes: Carbohydrate metabolism > ribose metabolism > ribokinase (1)
